INE1
Organism: Homo sapiens
Evidence: text mining, prediction, high-throughput screens or automatic expansion of pathway diagrams; not curated as such by hand
Identifier: O15225
Protein name: Putative inactivation escape 1 protein

Text-mined or predicted regulation:
FOSB+JUN complex induces transcription of INE1 [ExTRI; PMID 19112102, 2559873]
FOSB+JUNB complex induces transcription of INE1 [ExTRI; PMID 19112102, 2559873]
FOSB+JUND complex induces transcription of INE1 [ExTRI; PMID 19112102, 2559873]
FOSL1+JUN complex induces transcription of INE1 [ExTRI; PMID 19112102, 2559873]
FOSL1+JUNB complex induces transcription of INE1 [ExTRI; PMID 19112102, 2559873]
FOSL1+JUND complex induces transcription of INE1 [ExTRI; PMID 19112102, 2559873]
FOSL2+JUN complex induces transcription of INE1 [ExTRI; PMID 19112102, 2559873]
FOSL2+JUNB complex induces transcription of INE1 [ExTRI; PMID 19112102, 2559873]
FOSL2+JUND complex induces transcription of INE1 [ExTRI; PMID 19112102, 2559873]
FOS+JUN complex induces transcription of INE1 [ExTRI; PMID 19112102, 2559873]
FOS+JUNB complex induces transcription of INE1 [ExTRI; PMID 19112102, 2559873]
FOS+JUND complex induces transcription of INE1 [ExTRI; PMID 19112102, 2559873]
JUN complex induces transcription of INE1 [ExTRI; PMID 19112102, 2559873]
JUNB complex induces transcription of INE1 [ExTRI; PMID 19112102, 2559873]
JUNB+JUND complex induces transcription of INE1 [ExTRI; PMID 19112102, 2559873]
JUND complex induces transcription of INE1 [ExTRI; PMID 19112102, 2559873]
JUN+JUNB complex induces transcription of INE1 [ExTRI; PMID 19112102, 2559873]
JUN+JUND complex induces transcription of INE1 [ExTRI; PMID 19112102, 2559873]
NFKB1 complex induces transcription of INE1 [ExTRI; PMID 19112102]
NFKB1+NFKB2 complex induces transcription of INE1 [ExTRI; PMID 19112102]
NFKB1+REL complex induces transcription of INE1 [ExTRI; PMID 19112102]
NFKB1+RELA complex induces transcription of INE1 [ExTRI; PMID 19112102]
NFKB1+RELB complex induces transcription of INE1 [ExTRI; PMID 19112102]
NFKB2 complex induces transcription of INE1 [ExTRI; PMID 19112102]
NFKB2+REL complex induces transcription of INE1 [ExTRI; PMID 19112102]
NFKB2+RELA complex induces transcription of INE1 [ExTRI; PMID 19112102]
NFKB2+RELB complex induces transcription of INE1 [ExTRI; PMID 19112102]
REL complex induces transcription of INE1 [ExTRI; PMID 19112102]
RELA complex induces transcription of INE1 [ExTRI; PMID 19112102]
RELA+RELB complex induces transcription of INE1 [ExTRI; PMID 19112102]
RELB complex induces transcription of INE1 [ExTRI; PMID 19112102]
REL+RELA complex induces transcription of INE1 [ExTRI; PMID 19112102]
REL+RELB complex induces transcription of INE1 [ExTRI; PMID 19112102]